IMP biosynthesis via salvage pathway in Clostridium sartagoforme AAU1

Class: Purine metabolism. Proteins placed by automatic annotation (unreviewed entries).

Sub-pathway: IMP from hypoxanthine
Step 1 of 1: hypoxanthine phosphoribosyltransferase (EC 2.4.2.8). Genes: A500_15940 (R9BU24)
  IMP + diphosphate = hypoxanthine + 5-phospho-alpha-D-ribose 1-diphosphate [RHEA:17973]
  GMP + diphosphate = guanine + 5-phospho-alpha-D-ribose 1-diphosphate [RHEA:25424]
Step 1 of 1: hypoxanthine phosphoribosyltransferase (EC 2.4.2.8). Genes: A500_07163 (R9CCE8)
  GMP + diphosphate = guanine + 5-phospho-alpha-D-ribose 1-diphosphate [RHEA:25424]
  IMP + diphosphate = hypoxanthine + 5-phospho-alpha-D-ribose 1-diphosphate [RHEA:17973]
